# EDN3
Organism: Homo sapiens
Evidence: text mining, prediction, high-throughput screens or automatic expansion of pathway diagrams; not curated as such by hand
Identifier: P14138
Protein name: Endothelin-3

Text-mined or predicted regulation:
FOSB+JUN complex induces transcription of EDN3 [ExTRI; PMID 12388107]
FOSB+JUNB complex induces transcription of EDN3 [ExTRI; PMID 12388107]
FOSB+JUND complex induces transcription of EDN3 [ExTRI; PMID 12388107]
FOSL1+JUN complex induces transcription of EDN3 [ExTRI; PMID 12388107]
FOSL1+JUNB complex induces transcription of EDN3 [ExTRI; PMID 12388107]
FOSL1+JUND complex induces transcription of EDN3 [ExTRI; PMID 12388107]
FOSL2+JUN complex induces transcription of EDN3 [ExTRI; PMID 12388107]
FOSL2+JUNB complex induces transcription of EDN3 [ExTRI; PMID 12388107]
FOSL2+JUND complex induces transcription of EDN3 [ExTRI; PMID 12388107]
FOS+JUN complex induces transcription of EDN3 [ExTRI; PMID 12388107]
FOS+JUNB complex induces transcription of EDN3 [ExTRI; PMID 12388107]
FOS+JUND complex induces transcription of EDN3 [ExTRI; PMID 12388107]
JUN complex induces transcription of EDN3 [ExTRI; PMID 12388107]
JUNB complex induces transcription of EDN3 [ExTRI; PMID 12388107]
JUNB+JUND complex induces transcription of EDN3 [ExTRI; PMID 12388107]
JUND complex induces transcription of EDN3 [ExTRI; PMID 12388107]
JUN+JUNB complex induces transcription of EDN3 [ExTRI; PMID 12388107]
JUN+JUND complex induces transcription of EDN3 [ExTRI; PMID 12388107]
NFKB1 complex induces transcription of EDN3 [ExTRI; PMID 12388107]
NFKB1+NFKB2 complex induces transcription of EDN3 [ExTRI; PMID 12388107]
NFKB1+REL complex induces transcription of EDN3 [ExTRI; PMID 12388107]
NFKB1+RELA complex induces transcription of EDN3 [ExTRI; PMID 12388107]
NFKB1+RELB complex induces transcription of EDN3 [ExTRI; PMID 12388107]
NFKB2 complex induces transcription of EDN3 [ExTRI; PMID 12388107]
NFKB2+REL complex induces transcription of EDN3 [ExTRI; PMID 12388107]
NFKB2+RELA complex induces transcription of EDN3 [ExTRI; PMID 12388107]
NFKB2+RELB complex induces transcription of EDN3 [ExTRI; PMID 12388107]
REL complex induces transcription of EDN3 [ExTRI; PMID 12388107]
RELA complex induces transcription of EDN3 [ExTRI; PMID 12388107]
RELA+RELB complex induces transcription of EDN3 [ExTRI; PMID 12388107]
RELB complex induces transcription of EDN3 [ExTRI; PMID 12388107]
REL+RELA complex induces transcription of EDN3 [ExTRI; PMID 12388107]
REL+RELB complex induces transcription of EDN3 [ExTRI; PMID 12388107]
Transcription factors without a cited paper, each regulates transcription of EDN3: E2F1, EGR1, FOXA1, GATA3, HNF4A, SOX2, STAT1 [PAZAR, DoRothEA confidence D]; TFAP2C [ARACNe-GTEx, PAZAR, DoRothEA confidence D]